# Coenzyme metabolism > chlorophyll metabolism > chlorophyll biosynthesis > protochlorophyllide oxidoreductase (POR) activities > light-dependent POR chaperone (CPP1)

Organism: Hordeum vulgare
Source: MapMan bin assignment (PLAZA 5.0)

Genes assigned to this bin (3):
- Horvu_MOREX_4H01G535800
- Horvu_MOREX_5H01G339600
- Horvu_MOREX_4H01G346900

Identifier: 7.13.1.4.2
Parent bin: Coenzyme metabolism > chlorophyll metabolism > chlorophyll biosynthesis > protochlorophyllide oxidoreductase (POR) activities
